D-alanine biosynthesis in Arthrobacter crystallopoietes BAB-32

Class: Amino-acid biosynthesis. Proteins placed by automatic annotation (unreviewed entries).

Sub-pathway: D-alanine from L-alanine
Step 1 of 1: alanine racemase (EC 5.1.1.1). Genes: D477_016130 (N1UZF1), alr (D477_000755, N1V7Z1)
  L-alanine = D-alanine [RHEA:20249]
